One subsystem of AGORA2 Mitsuokella multacida DSM 20544, a genome-scale metabolic model of Mitsuokella multacida DSM 20544, version 2.01: 11 reactions and 10 genes.
Reactions are grouped by the subsystem they have in other AGORA2 strains.

1. NAD Kinase, EC 2.7.1.23
   ATP + Nicotinamide adenine dinucleotide => ADP + proton + Nicotinamide adenine dinucleotide phosphate  (cytoplasm)
   Genes: 500635.8.peg.934

2. NAD kinase (dTTP), EC 2.7.1.23
   dTTP + Nicotinamide adenine dinucleotide => dTDP + proton + Nicotinamide adenine dinucleotide phosphate  (cytoplasm)
   Genes: 500635.8.peg.934

3. Purine-Nucleoside Phosphorylase, EC 2.4.2.-, 2.4.2.1
   hydrogenphosphate + N-Ribosylnicotinamide <=> proton + Nicotinamide + alpha-D-Ribose 1-phosphate  (cytoplasm)
   Genes: 500635.8.peg.1045 or 500635.8.peg.1486

4. nicotinamidase, EC 3.5.1.19
   Water + Nicotinamide => Nicotinate + Ammonium  (cytoplasm)
   Genes: 500635.8.peg.1357

5. NAPRTase, EC 2.4.2.11
   proton + Nicotinate + 5-Phospho-alpha-D-ribose 1-diphosphate => Nicotinate D-ribonucleotide + Diphosphate  (cytoplasm)
   Genes: 500635.8.peg.1049

6. Nicotinate-Nucleotide Adenylyltransferase, EC 2.7.7.1, 2.7.7.18
   ATP + proton + Nicotinate D-ribonucleotide => Deamino-NAD+ + Diphosphate  (cytoplasm)
   Genes: 500635.8.1988.peg

7. NAD synthase (nh3), EC 6.3.1.5, 6.3.5.1
   ATP + Deamino-NAD+ + Ammonium => AMP + proton + Nicotinamide adenine dinucleotide + Diphosphate  (cytoplasm)
   Genes: 500635.8.904.peg

8. NAD Synthase (Glutamine-Hydrolysing), EC 6.3.5.1
   ATP + Deamino-NAD+ + L-glutamine + Water => AMP + L-glutamate + proton + Nicotinamide adenine dinucleotide + Diphosphate  (cytoplasm)
   Genes: 500635.8.peg.904

9. Nicotinate-nucleotide dimethylbenzimidazole phosphoribosyltransferase, EC 2.4.2.21
   5,6-Dimethylbenzimidazole + Nicotinate D-ribonucleotide => N1-(5-Phospho-alpha-D-ribosyl)-5,6-dimethylbenzimidazole + proton + Nicotinate  (cytoplasm)
   Genes: 500635.8.peg.2218

10. nucleotide phosphatase, EC 2.4.2.1
   proton + Nicotinate + alpha-D-Ribose 1-phosphate <=> Nicotinate D-ribonucleoside + hydrogenphosphate  (cytoplasm)
   Genes: 500635.8.peg.1486

11. Nicotinate D-Ribonucleotide Phosphohydrolase, EC 3.1.3.-, 3.1.3.5
   Water + Nicotinate D-ribonucleotide => Nicotinate D-ribonucleoside + hydrogenphosphate  (cytoplasm)
   Genes: 500635.8.peg.621

Genes: 500635.8.peg.934, 500635.8.904.peg, 500635.8.peg.904, 500635.8.peg.1049, 500635.8.peg.1357, 500635.8.1988.peg, 500635.8.peg.2218, 500635.8.peg.1486, 500635.8.peg.621, 500635.8.peg.1045

Subsystem: NAD metabolism